uncultured Desulfobacterium sp.
===============================

Carbohydrate-active enzymes of this genome, by CAZy family (locus or protein name [GenBank protein]).
Taxonomy ID: 201089
Lineage: cellular organisms; Bacteria; Pseudomonadati; Thermodesulfobacteriota; Desulfobacteria; Desulfobacterales; Desulfobacteriaceae; Desulfobacterium; environmental samples
Glycoside Hydrolases (GH) in 16 proteins; GlycosylTransferases (GT) in 58 proteins; Polysaccharide Lyases (PL) in 1 proteins; Carbohydrate Esterases (CE) in 1 proteins; Carbohydrate-Binding Modules (CBM) in 6 proteins

GH3 (1): N47_A11940 [CBX27165.1]
GH13 (2): N47_H22100 [CBX27388.1]; N47_B19990 [CBX28853.1]
GH13+GHnc (1): N47_H22070 [CBX27385.1]
GH19 (1): N47_B20530 [CBX28907.1]
GH23 (3): N47_G36420 [CBX28318.1]; N47_B20110 [CBX28865.1]; N47_E48860 [CBX31374.1]
GH23+CBM50 (1): N47_C18590 [CBX27801.1]
GH23+CBM50+CBM50+CBM50 (1): N47_J05800 [CBX29599.1]
GH102 (1): N47_E44110 [CBX30899.1]
GH103 (1): N47_D28390 [CBX30030.1]
GH171 (1): N47_G38470 [CBX28523.1]
GT2 (19): N47_A09950 [CBX26966.1]; N47_G35410 [CBX28217.1]; N47_G39980 [CBX28674.1]; N47_B19550 [CBX28809.1]; N47_D28040 [CBX29995.1]; N47_D28050 [CBX29996.1]; N47_D31330 [CBX30324.1]; N47_E42190 [CBX30707.1]; N47_E46120 [CBX31100.1]; N47_E49690 [CBX31457.1]; N47_E52070 [CBX31695.1]; N47_A11590 [CBX27130.1]; N47_H22810 [CBX27459.1]; N47_F15150 [CBX29820.1]; N47_F16720 (fragment) [CBX29977.1]; N47_D28030 [CBX29994.1]; N47_E44880 [CBX30976.1]; N47_E49800 [CBX31468.1]; N47_E51670 [CBX31655.1]
GT2+GT2 (2): N47_D28000 [CBX29991.1]; N47_D28010 [CBX29992.1]
GT2+GT4 (1): N47_H22790 [CBX27457.1]
GT4 (7): N47_H22950 [CBX27473.1]; N47_D30930 [CBX30284.1]; N47_E41720 [CBX30660.1]; N47_E42220 [CBX30710.1]; N47_E51680 [CBX31656.1]; N47_H22840 [CBX27462.1]; N47_G37840 [CBX28460.1]
GT5 (1): N47_H22090 [CBX27387.1]
GT9 (3): N47_F16180 [CBX29923.1]; N47_F16190 [CBX29924.1]; N47_H23220 [CBX27500.1]
GT19 (1): N47_J02080 [CBX29227.1]
GT26 (1): N47_E51650 [CBX31653.1]
GT28 (1): N47_G33720 [CBX28048.1]
GT30 (2): N47_L13420 [CBX28744.1]; N47_F16170 [CBX29922.1]
GT35 (4): N47_H22080 [CBX27386.1]; N47_E44250 [CBX30913.1]; N47_N25670 [CBX31742.1]; N47_E43130 (possible fragment) [CBX30801.1]
GT51 (3): N47_A12510 [CBX27222.1]; N47_C18530 [CBX27795.1]; N47_F14130 [CBX29718.1]
GT81 (2): N47_E46280 [CBX31116.1]; N47_E46290 [CBX31117.1]
GT83 (3): N47_H25220 [CBX27700.1]; N47_H25190 [CBX27697.1]; N47_H25210 [CBX27699.1]
GT84+GH189+GH94 (1): N47_F15770 [CBX29882.1]
GT119 (2): N47_E44570 [CBX30945.1]; N47_G33710 [CBX28047.1]
GT121 (2): N47_E51730 [CBX31661.1]; N47_D31320 [CBX30323.1]
GTnc (2): N47_F15100 [CBX29815.1]; N47_D28020 [CBX29993.1]
PL12 (1): N47_E41710 (fragment) [CBX30659.1]
CE11 (1): N47_F14320 [CBX29737.1]
CBM48 (2): N47_G39870 [CBX28663.1]; N47_G39890 [CBX28665.1]
CBM50 (1): N47_A10350 [CBX27006.1]
CBMnc (1): N47_H21560 [CBX27334.1]